Pathway: Tryptophan metabolism - Salinimonas sediminis
KEGG pathway salm00380
Organism: Salinimonas sediminis (Prokaryotes > Bacteria > other Gammaproteobacteria > Salinimonas)
The steps and any description are KEGG's general ones. This genome's genes are matched to them by orthology.
Class: Metabolism > Amino acid metabolism

Reactions:
  L-Tryptophan => L-Formylkynurenine. L-Tryptophan + Oxygen <=> L-Formylkynurenine (R00678, EC 1.13.11.11). Catalysed by tryptophan 2,3-dioxygenase: D0Y50_05145.
  3-Hydroxy-L-kynurenine => 3-Hydroxyanthranilate. 3-Hydroxy-L-kynurenine + H2O <=> 3-Hydroxyanthranilate + L-Alanine (R02668, EC 3.7.1.3). Catalysed by kynureninase: kynU (D0Y50_08060).
  3-Hydroxyanthranilate => Cinnavalininate. 2 3-Hydroxyanthranilate + 4 Oxygen <=> Cinnavalininate + 2 Superoxide + 2 Hydrogen peroxide + 2 H+ (R02670, EC 1.11.1.21, 1.11.1.6). Catalysed by catalase: D0Y50_01550, D0Y50_08015, D0Y50_12085, D0Y50_18555; catalase-peroxidase: katG (D0Y50_03675).
  Indole-3-acetaldehyde => Indole-3-acetate. Indole-3-acetaldehyde + NAD+ + H2O <=> Indole-3-acetate + NADH + H+ (R02678, EC 1.2.1.3). Catalysed by aldehyde dehydrogenase (NAD+): D0Y50_02095.
  (Indol-3-yl)acetamide => Indole-3-acetate. (Indol-3-yl)acetamide + H2O <=> Indole-3-acetate + Ammonia (R03096, EC 3.5.1.4). Catalysed by amidase: D0Y50_00830.
  L-Formylkynurenine => Formylanthranilate. L-Formylkynurenine + H2O <=> Formylanthranilate + L-Alanine (R03936, EC 3.7.1.3). Catalysed by kynureninase: kynU.
  L-Kynurenine => Anthranilate. L-Kynurenine + H2O <=> Anthranilate + L-Alanine (R00987, EC 3.7.1.3). Catalysed by kynureninase: kynU.
  2-Oxoadipate => Glutaryl-CoA. 2-Oxoadipate + CoA + NAD+ <=> Glutaryl-CoA + CO2 + NADH + H+ (R01933, EC 1.2.1.-). Catalysed by dihydrolipoyl dehydrogenase: lpdA (D0Y50_14585); 2-oxoglutarate dehydrogenase E2 component (dihydrolipoamide succinyltransferase): D0Y50_08965.
  Glutaryl-CoA => Crotonoyl-CoA. Glutaryl-CoA + Electron-transferring flavoprotein <=> Crotonoyl-CoA + Reduced electron-transferring flavoprotein + CO2 (R02488, EC 1.3.8.6). Catalysed by glutaryl-CoA dehydrogenase: D0Y50_16890.
  Crotonoyl-CoA => (S)-3-Hydroxybutanoyl-CoA. (S)-3-Hydroxybutanoyl-CoA <=> Crotonoyl-CoA + H2O (R03026, EC 4.2.1.17). Catalysed by 3-hydroxyacyl-CoA dehydrogenase / enoyl-CoA hydratase / 3-hydroxybutyryl-CoA epimerase: fadJ (D0Y50_05660); 3-hydroxyacyl-CoA dehydrogenase / enoyl-CoA hydratase / 3-hydroxybutyryl-CoA epimerase / enoyl-CoA isomerase: fadB (D0Y50_02285).
  (S)-3-Hydroxybutanoyl-CoA => Acetoacetyl-CoA. (S)-3-Hydroxybutanoyl-CoA + NAD+ <=> Acetoacetyl-CoA + NADH + H+ (R01975, EC 1.1.1.35). Catalysed by 3-hydroxyacyl-CoA dehydrogenase / enoyl-CoA hydratase / 3-hydroxybutyryl-CoA epimerase: fadJ; 3-hydroxyacyl-CoA dehydrogenase / enoyl-CoA hydratase / 3-hydroxybutyryl-CoA epimerase / enoyl-CoA isomerase: fadB.
  Acetoacetyl-CoA => Acetyl-CoA. 2 Acetyl-CoA <=> CoA + Acetoacetyl-CoA (R00238, EC 2.3.1.9). Catalysed by acetyl-CoA C-acetyltransferase: D0Y50_07655.
  5-Hydroxyindoleacetaldehyde => 5-Hydroxyindoleacetate. 5-Hydroxyindoleacetaldehyde + NAD+ + H2O <=> 5-Hydroxyindoleacetate + H+ + NADH (R04903, EC 1.2.1.3). Catalysed by aldehyde dehydrogenase (NAD+): D0Y50_02095.
